Glyoxylate and dicarboxylate metabolism in Clostridium cadaveris AGR2141
Subsystem of AGORA2 Clostridium cadaveris AGR2141, a genome-scale metabolic model of Clostridium cadaveris AGR2141, version 2.01. It holds 7 reactions and 5 genes.

1. Glycerate Kinase, EC 2.7.1.165, 2.7.1.31
   ATP + D-glycerate → D-Glycerate 2-phosphate + ADP + H+  (cytosol)
   Genes: g.208696.CDS.871

2. Glycolate oxidase, EC 1.1.3.15
   glycolate + O2 → glyoxylate + Hydrogen peroxide  (cytosol)
   Genes: g.208696.CDS.1755 and unknown gene

3. Glyoxylate Oxidase
   glyoxylate + H2O + NAD+ → 2 H+ + NADH + oxalate(2-)  (cytosol)
   Genes: g.208696.CDS.319

4. Glycolate oxidase, EC 1.1.3.15
   glycolate + Ubiquinone-8 → glyoxylate + Ubiquinol-8  (cytosol)
   Genes: unknown genes and g.208696.CDS.1755

5. Glycolate oxidase, EC 1.1.3.15
   glycolate + Menaquinone 8 → glyoxylate + Menaquinol 8  (cytosol)
   Genes: g.208696.CDS.1755 and unknown genes

6. Glycolate oxidase, EC 1.1.3.15
   2-Demethylmenaquinone 8 + glycolate → 2-Demethylmenaquinol 8 + glyoxylate  (cytosol)
   Genes: unknown genes and g.208696.CDS.1755

7. L(+)-tartrate dehydratase, EC 4.2.1.32
   L-tartrate → H2O + Oxaloacetate  (cytosol)
   Genes: g.208696.CDS.729 or g.208696.CDS.54